Organism: Leersia perrieri
Source: PlantRegMap
Method: promoter scan with the factor's binding motif, no further support

Genes with the motif in their promoter (1263):
LPERR02G02910 LPERR05G08420 LPERR12G01720 LPERR10G02390 LPERR11G11440 LPERR03G25090 LPERR05G13670 LPERR07G09010 LPERR02G22440 EPlLPEG00000001745 EPlLPEG00000001184 LPERR08G07250 LPERR10G10820 LPERR07G07890 LPERR10G03620 LPERR07G07040 LPERR01G35520 LPERR06G18410 LPERR01G23100 LPERR04G24500 LPERR04G03540 LPERR10G11060 LPERR11G03220 LPERR12G09000 LPERR06G13640
LPERR05G16890 LPERR02G00990 LPERR08G02400 LPERR12G01480 LPERR09G10510 LPERR02G06570 LPERR04G07680 LPERR12G10240 LPERR02G07190 LPERR07G10020 LPERR04G00500 LPERR05G08000 LPERR03G14660 LPERR03G29480 LPERR06G16900 LPERR10G06820 EPlLPEG00000000755 LPERR04G24640 LPERR07G24210 LPERR02G17530 LPERR03G07350 LPERR07G14110 LPERR03G26160 LPERR12G04220 LPERR02G13910
LPERR07G01410 LPERR05G23100 LPERR05G04670 LPERR06G10670 LPERR03G25550 LPERR03G15290 LPERR03G18100 LPERR05G06270 LPERR10G04030 LPERR02G22130 LPERR10G15050 LPERR09G09250 LPERR01G10720 LPERR02G25420 LPERR02G30410 LPERR12G07370 LPERR04G25720 LPERR02G17170 LPERR07G18540 LPERR08G10130 CYN LPERR07G19770 LPERR03G28610 LPERR09G00400 LPERR06G16180
LPERR01G14880 LPERR10G07080 LPERR03G28560 LPERR06G15980 LPERR04G14450 LPERR05G11300 LPERR08G16740 LPERR02G10890 LPERR05G05100 LPERR04G12710 LPERR09G16290 LPERR11G06470 LPERR05G11900 LPERR11G07880 LPERR06G21440 LPERR01G17520 LPERR05G11580 LPERR03G17820 LPERR12G08730 LPERR09G13860 LPERR02G14450 LPERR01G17800 LPERR06G15130 LPERR02G11070 LPERR06G00920
LPERR12G01830 LPERR05G14440 LPERR07G15290 LPERR11G13250 LPERR08G10730 LPERR02G04350 LPERR01G04820 LPERR01G16900 LPERR10G06310 LPERR05G10700 LPERR11G18380 LPERR03G10700 LPERR08G08300 LPERR09G02040 LPERR03G31320 LPERR04G24580 LPERR02G30460 LPERR08G19850 LPERR11G20260 LPERR04G20740 LPERR07G12590 LPERR10G15370 EPlLPEG00000001761 LPERR07G20970 LPERR09G11650
LPERR07G08660 LPERR01G20110 LPERR11G16930 LPERR11G12740 LPERR08G02100 LPERR03G07100 LPERR12G01420 LPERR01G33440 LPERR01G00330 EPlLPEG00000001554 LPERR12G04320 LPERR11G01850 LPERR08G16410 LPERR07G07330 LPERR12G13050 LPERR09G12590 LPERR03G19670 LPERR03G28670 LPERR01G24960 LPERR12G17030 LPERR01G31560 LPERR08G06090 LPERR02G01170 LPERR08G03430 LPERR12G12650
LPERR07G10180 LPERR06G11140 LPERR04G10970 LPERR05G16400 LPERR08G03960 EPlLPEG00000001885 LPERR06G07650 LPERR05G20040 LPERR08G08380 LPERR11G19030 LPERR02G03100 LPERR02G05170 LPERR11G04620 LPERR04G22810 LPERR03G07880 LPERR03G32950 LPERR09G06800 LPERR02G08560 EPlLPEG00000001903 LPERR06G10900 LPERR04G03250 LPERR02G11740 LPERR12G03160 LPERR01G19710 LPERR09G08460
LPERR02G19050 LPERR02G21380 LPERR04G23570 EPlLPEG00000000266 LPERR06G18190 LPERR01G16970 LPERR02G03390 LPERR09G06350 LPERR03G24620 LPERR06G11900 LPERR12G13300 LPERR08G12050 LPERR08G14950 LPERR08G04530 LPERR08G08320 LPERR06G14580 LPERR03G17690 LPERR07G12400 LPERR03G08390 LPERR12G09180 LPERR07G09650 LPERR06G16060 LPERR09G07410 LPERR01G34440 LPERR09G05040
LPERR03G18940 LPERR01G04620 LPERR03G35480 LPERR08G07080 LPERR12G14870 LPERR08G00940 LPERR01G38790 LPERR03G21810 LPERR04G04740 LPERR02G02120 EPlLPEG00000001716 LPERR06G21220 LPERR05G02580 LPERR07G12760 LPERR02G23760 LPERR02G12680 LPERR08G04070 LPERR01G02890 LPERR07G07610 LPERR11G06270 EPlLPEG00000000966 LPERR12G14840 LPERR10G11930 LPERR06G15560 LPERR03G05280
LPERR03G05720 LPERR07G04110 LPERR05G10740 LPERR08G07720 LPERR10G04630 LPERR08G07630 LPERR03G20580 LPERR09G08350 EPlLPEG00000001507 LPERR01G35400 LPERR05G21830 LPERR07G04640 LPERR01G15610 LPERR01G26950 EPlLPEG00000001458 LPERR10G07460 LPERR03G20610 LPERR02G17540 LPERR04G25320 LPERR01G37890 LPERR10G04710 EPlLPEG00000001743 LPERR04G13750 LPERR12G13970 LPERR02G15730
LPERR03G28960 EPlLPEG00000000689 LPERR03G02830 LPERR05G13640 LPERR11G06350 LPERR03G27250 EPlLPEG00000001561 LPERR10G06770 LPERR01G14820 LPERR04G07420 LPERR09G01180 LPERR12G05830 LPERR01G38690 LPERR05G19610 LPERR03G04790 LPERR02G15170 LPERR01G34490 LPERR08G09010 LPERR04G24510 LPERR03G20810 EPlLPEG00000001492 LPERR01G20140 LPERR08G13370 LPERR03G35160 LPERR12G07390
LPERR05G14940 EPlLPEG00000001889 LPERR05G04200 LPERR10G08340 LPERR06G08240 LPERR07G07940 LPERR11G11300 LPERR01G03240 LPERR08G08310 LPERR10G08020 LPERR01G06800 LPERR06G00680 LPERR08G18760 LPERR06G22700 LPERR04G07200 LPERR08G05700 LPERR03G21410 LPERR03G24020 LPERR11G02500 LPERR03G28590 LPERR02G27880 LPERR06G00420 LPERR10G01710 LPERR08G00360 LPERR12G01370
LPERR10G07960 LPERR09G06230 LPERR11G14140 LPERR05G08950 LPERR07G07300 LPERR05G01660 LPERR03G15500 LPERR03G32100 LPERR06G07590 LPERR06G00410 LPERR10G14330 LPERR10G02600 LPERR04G24550 LPERR10G02500 LPERR07G24240 LPERR08G02360 LPERR02G31560 LPERR09G02000 LPERR06G07840 LPERR02G08630 EPlLPEG00000001608 LPERR05G19400 LPERR06G22570 LPERR11G08070 LPERR10G10100
LPERR06G05900 LPERR10G15380 LPERR01G11040 LPERR05G15110 LPERR05G10210 LPERR07G18170 LPERR12G10590 LPERR02G21680 LPERR02G02690 LPERR07G01310 LPERR03G35730 LPERR05G17160 LPERR11G10830 LPERR04G24720 LPERR06G07320 LPERR07G23360 LPERR06G15200 LPERR01G19870 LPERR01G18290 LPERR10G09410 LPERR03G31830 LPERR02G31230 LPERR11G05140 EPlLPEG00000001070 LPERR05G01260
LPERR05G05210 LPERR11G14790 LPERR01G15170 LPERR06G21550 LPERR01G01580 LPERR08G09620 LPERR01G17530 LPERR10G09480 LPERR08G05490 LPERR05G04940 LPERR12G13110 LPERR11G07920 LPERR05G06750 LPERR03G26660 LPERR10G00490 LPERR01G28550 LPERR09G09530 LPERR05G05600 LPERR05G16550 LPERR06G22090 LPERR03G33190 LPERR07G13760 LPERR01G23340 LPERR04G19240 LPERR10G08360
LPERR08G00980 LPERR02G28220 LPERR12G08020 LPERR02G10230 LPERR10G11340 LPERR10G00630 LPERR11G14000 LPERR06G10340 LPERR01G33530 LPERR01G01700 LPERR08G14920 LPERR06G10960 LPERR09G01600 LPERR10G01110 LPERR05G16970 LPERR03G09030 LPERR08G19550 LPERR02G13000 LPERR11G04310 LPERR12G04380 LPERR11G19290 LPERR07G03000 LPERR02G30510 LPERR05G12880 LPERR11G02130
LPERR03G04800 EPlLPEG00000001069 LPERR01G37530 LPERR03G14270 LPERR11G15440 LPERR08G03140 LPERR09G01150 LPERR04G14860 LPERR06G09370 LPERR07G07210 LPERR12G04040 LPERR11G06930 LPERR01G12980 LPERR06G08200 LPERR06G04400 LPERR05G22050 LPERR09G06680 LPERR03G08670 LPERR02G22900 LPERR03G06910 LPERR11G07190 LPERR09G11110 LPERR05G03990 LPERR03G14610 LPERR03G07790
LPERR09G11070 LPERR11G11270 LPERR01G38630 LPERR04G03090 LPERR07G01360 LPERR08G09820 EPlLPEG00000001788 LPERR06G13720 LPERR12G02530 LPERR02G09780 LPERR11G14650 LPERR11G18670 LPERR07G15350 LPERR04G13740 LPERR03G32090 LPERR10G01530 LPERR07G03320 LPERR07G20690 LPERR04G04040 LPERR03G27750 LPERR11G04370 LPERR05G23950 LPERR01G21120 LPERR07G17580 LPERR12G12860
LPERR05G18830 LPERR11G09930 LPERR01G04330 LPERR07G22210 LPERR08G07700 LPERR10G00580 LPERR04G12120 LPERR09G15730 LPERR04G12660 LPERR05G04360 LPERR08G12980 LPERR01G36990 LPERR05G03720 EPlLPEG00000001589 LPERR07G02680 LPERR06G21450 LPERR12G06220 LPERR03G30550 LPERR05G01610 LPERR04G03450 LPERR02G17270 LPERR09G08140 LPERR07G04770 LPERR03G15580 LPERR01G21730
LPERR03G23620 LPERR12G10910 LPERR07G01480 LPERR01G04060 LPERR03G27220 LPERR02G01940 LPERR05G03090 LPERR06G16660 LPERR06G16920 LPERR02G06740 LPERR03G35550 LPERR06G11710 LPERR04G09780 LPERR06G12790 LPERR05G23460 LPERR01G34390 LPERR09G12840 LPERR05G12980 LPERR08G11680 LPERR03G34150 LPERR03G11770 LPERR04G04020 LPERR05G02430 EPlLPEG00000001629 LPERR02G00400
LPERR06G02150 LPERR11G14320 LPERR07G22950 LPERR11G01630 LPERR05G20480 LPERR12G10570 LPERR02G31790 LPERR07G13970 LPERR08G04820 LPERR11G02320 LPERR05G20200 LPERR03G10730 LPERR11G09520 LPERR12G13770 LPERR04G26240 LPERR07G21920 LPERR06G00350 LPERR03G25400 LPERR05G18890 LPERR05G18880 LPERR08G19890 LPERR01G18430 LPERR08G00440 LPERR08G08810 LPERR08G17750
LPERR04G01050 LPERR07G21710 LPERR12G06820 LPERR05G14260 EPlLPEG00000001801 LPERR01G35960 EPlLPEG00000001471 LPERR01G04150 LPERR04G20130 LPERR09G08540 LPERR01G39440 LPERR01G37420 LPERR10G13730 EPlLPEG00000001700 LPERR01G21130 LPERR12G13100 LPERR03G20690 EPlLPEG00000001575 EPlLPEG00000000789 LPERR02G14470 LPERR05G14140 LPERR07G14160 LPERR04G02000 LPERR04G25110 LPERR07G09290
LPERR01G00380 LPERR02G02080 LPERR12G05040 LPERR01G33740 LPERR02G25010 LPERR09G03160 LPERR09G01710 LPERR05G12140 LPERR02G20590 LPERR05G20490 LPERR04G04210 LPERR01G03140 LPERR08G00900 LPERR05G20330 LPERR04G23530 EPlLPEG00000000663 LPERR01G40010 LPERR05G17060 LPERR05G11470 LPERR09G11670 LPERR08G05680 LPERR11G07200 LPERR01G32260 EPlLPEG00000000274 LPERR07G02970
LPERR01G16960 LPERR01G39840 LPERR07G06330 LPERR11G20010 LPERR11G20380 EPlLPEG00000000191 LPERR06G11830 LPERR11G03090 LPERR07G23290 LPERR10G03400 LPERR06G16270 LPERR03G32220 LPERR03G09490 LPERR05G06180 LPERR10G06260 LPERR07G04790 LPERR06G06250 LPERR03G28140 LPERR01G09410 LPERR10G03100 LPERR02G04390 LPERR10G06500 LPERR07G15630 LPERR12G02110 LPERR03G25870
LPERR06G15590 LPERR11G09980 LPERR07G06430 LPERR02G10980 LPERR01G20150 LPERR02G05230 LPERR03G02320 LPERR03G01860 LPERR07G14270 LPERR10G10420 LPERR06G15100 LPERR10G10240 EPlLPEG00000000093 LPERR11G20210 LPERR07G07970 EPlLPEG00000000762 LPERR03G14850 LPERR10G02360 LPERR09G02630 LPERR06G05750 LPERR06G15330 LPERR11G07930 LPERR05G14650 LPERR01G39410 LPERR05G23210
LPERR01G14410 LPERR10G09470 LPERR04G06960 LPERR09G03060 LPERR02G12040 LPERR07G01110 LPERR02G07550 LPERR08G01420 LPERR09G11170 LPERR02G11950 LPERR03G09100 LPERR04G23140 LPERR11G11990 LPERR03G32290 LPERR03G22900 LPERR05G13220 LPERR05G00800 LPERR08G17450 LPERR02G02170 LPERR09G15910 EPlLPEG00000000336 LPERR11G17460 LPERR02G16640 LPERR10G15280 LPERR03G13440
LPERR05G00820 LPERR03G33610 LPERR08G18860 LPERR07G14320 LPERR07G05720 LPERR10G01280 LPERR07G18990 LPERR05G13070 LPERR05G01990 LPERR12G01860 LPERR07G00140 LPERR02G13490 LPERR07G13720 LPERR07G07510 LPERR02G12510 LPERR05G02680 LPERR06G08500 LPERR01G34240 LPERR04G14600 LPERR03G26730 LPERR04G01450 LPERR09G09410 LPERR09G05920 LPERR05G23270 EPlLPEG00000001335
LPERR06G05250 LPERR05G10290 LPERR04G05370 LPERR10G07650 LPERR07G11850 LPERR06G13920 LPERR02G11880 LPERR07G08410 LPERR03G11200 LPERR09G07840 LPERR03G08410 LPERR01G22170 LPERR06G03940 LPERR03G31420 LPERR12G11570 LPERR04G00920 LPERR06G05460 LPERR01G03310 LPERR12G11180 LPERR12G04720 LPERR10G03190 LPERR01G06470 EPlLPEG00000000716 LPERR01G03510 LPERR08G13630
LPERR05G22580 LPERR02G29170 LPERR04G25500 LPERR10G13530 LPERR05G12280 LPERR03G15110 LPERR01G15850 LPERR05G11840 LPERR05G14740 LPERR07G20540 LPERR02G00950 LPERR01G06650 LPERR12G03400 LPERR11G05080 LPERR06G20940 LPERR01G22910 LPERR03G18830 EPlLPEG00000000216 LPERR03G26370 LPERR01G11650 LPERR12G13550 LPERR06G14680 LPERR12G13350 LPERR11G04780 LPERR05G14010
LPERR12G03580 LPERR06G03560 LPERR01G13540 EPlLPEG00000001145 LPERR03G01820 LPERR08G06860 LPERR01G05230 LPERR09G05070 LPERR08G00730 LPERR04G11290 LPERR07G18030 LPERR08G19900 LPERR01G16230 EPlLPEG00000001660 LPERR12G13880 LPERR10G14960 LPERR11G00430 LPERR05G02040 LPERR05G18350 LPERR06G18860 LPERR02G01640 LPERR06G00040 LPERR12G15140 LPERR06G22620 LPERR11G11970
LPERR08G19260 LPERR05G09590 LPERR05G08840 LPERR01G03200 LPERR09G09790 LPERR08G17630 LPERR08G19190 LPERR03G30410 LPERR05G05520 LPERR01G38310 EPlLPEG00000000635 LPERR04G00140 LPERR05G14490 LPERR02G28850 LPERR03G19740 LPERR02G06600 EPlLPEG00000001925 LPERR05G03790 LPERR05G09730 LPERR05G19270 LPERR02G16310 LPERR03G22230 LPERR10G14510 LPERR12G05770 LPERR01G05030
LPERR03G27820 LPERR12G13590 LPERR01G22920 LPERR04G03130 LPERR04G15310 LPERR01G24480 LPERR02G00370 LPERR11G19360 LPERR09G02410 LPERR02G12560 LPERR04G24710 LPERR02G09520 LPERR01G13530 LPERR02G13890 LPERR10G02550 LPERR01G03290 LPERR04G16350 LPERR06G17970 LPERR03G35540 LPERR05G16370 EPlLPEG00000001741 LPERR04G01350 LPERR02G03970 LPERR08G19170 LPERR01G32480
LPERR09G12190 LPERR01G23490 LPERR09G02640 LPERR06G11750 LPERR10G06690 LPERR02G28610 LPERR07G05020 LPERR11G02510 LPERR04G04300 LPERR06G08840 LPERR07G09490 LPERR01G13790 LPERR03G21560 LPERR03G15460 LPERR03G28500 LPERR09G14600 LPERR01G26060 LPERR09G07530 LPERR01G20930 LPERR05G15960 LPERR02G07290 LPERR02G24990 LPERR09G09550 LPERR08G04220 LPERR03G12870
LPERR01G16470 LPERR07G04580 LPERR04G25350 LPERR12G02040 LPERR02G28380 LPERR09G16190 LPERR02G29650 LPERR09G11700 LPERR02G28980 LPERR08G05030 LPERR02G06340 LPERR02G29680 LPERR03G10800 LPERR11G18510 LPERR07G09430 LPERR02G06250 LPERR05G10380 LPERR05G15250 LPERR09G13310 LPERR08G03340 LPERR08G02870 LPERR04G08410 LPERR05G12480 LPERR03G06420 LPERR03G23950
LPERR01G03230 LPERR06G07230 LPERR05G03560 LPERR08G15220 LPERR01G07030 LPERR03G07540 LPERR08G01450 LPERR02G00750 LPERR10G09680 LPERR02G05740 LPERR11G13760 LPERR03G26360 LPERR02G18070 LPERR04G07620 LPERR03G31920 LPERR01G27190 LPERR05G08370 LPERR12G08820 LPERR08G12780 LPERR06G20000 EPlLPEG00000000113 LPERR05G17080 LPERR11G04650 LPERR10G05020 LPERR01G37040
LPERR07G06250 LPERR07G10070 LPERR03G11460 LPERR03G25420 LPERR04G19580 EPlLPEG00000001382 LPERR12G07310 LPERR10G15040 LPERR08G03660 LPERR03G08230 LPERR07G04560 LPERR02G09500 LPERR05G07920 LPERR04G22190 EPlLPEG00000001522 LPERR02G15750 LPERR01G10850 EPlLPEG00000001544 LPERR07G17150 LPERR07G23970 LPERR02G07580 LPERR09G00230 LPERR05G01380 LPERR10G11150 LPERR01G28300
LPERR06G03610 EPlLPEG00000001270 LPERR11G20390 LPERR11G11100 LPERR03G07330 LPERR10G02190 LPERR02G05110 LPERR02G15670 LPERR02G27930 LPERR06G21490 LPERR03G17770 LPERR04G25970 LPERR02G15140 LPERR07G11710 LPERR03G28090 EPlLPEG00000000905 LPERR03G26710 LPERR04G12270 LPERR01G17720 LPERR05G04260 LPERR08G17380 LPERR04G05490 LPERR07G15920 LPERR03G28850 LPERR08G01010
EPlLPEG00000000276 LPERR03G29390 LPERR01G14590 LPERR07G05230 LPERR04G21970 LPERR04G04360 LPERR02G17640 EPlLPEG00000000301 LPERR10G11180 LPERR01G31930 LPERR02G01020 LPERR01G13770 LPERR04G09900 LPERR01G30100 LPERR02G06500 LPERR05G03160 LPERR06G02430 LPERR09G15860 LPERR03G10890 LPERR11G06750 LPERR01G27650 LPERR07G22030 LPERR02G10660 LPERR02G22430 LPERR10G02000
LPERR02G22010 LPERR06G02210 LPERR12G05310 LPERR05G10730 LPERR01G09950 LPERR08G05750 LPERR06G06980 LPERR10G04920 LPERR05G03810 LPERR03G16830 LPERR03G34840 LPERR02G24250 LPERR06G09870 LPERR06G00730 LPERR07G00760 LPERR08G00640 EPlLPEG00000000219 LPERR12G13840 LPERR06G17950 LPERR01G08180 LPERR04G13890 LPERR03G35300 LPERR02G02360 LPERR05G22150 LPERR03G21390
LPERR01G31510 LPERR12G01880 EPlLPEG00000001028 LPERR10G05660 EPlLPEG00000000737 LPERR12G13800 LPERR03G30700 LPERR03G17490 LPERR11G20370 EPlLPEG00000001755 LPERR11G17500 LPERR04G07350 LPERR12G00920 EPlLPEG00000001058 LPERR01G17240 LPERR05G10850 LPERR01G06840 LPERR06G06460 LPERR05G16910 LPERR01G08370 LPERR12G00020 LPERR08G16940 LPERR06G05530 LPERR04G18880 EPlLPEG00000001825
LPERR02G26350 LPERR01G08440 LPERR08G07230 LPERR10G13480 LPERR07G12040 LPERR02G16090 LPERR03G26100 LPERR11G16540 LPERR04G06930 EPlLPEG00000001472 LPERR11G06130 LPERR02G02280 LPERR08G10720 LPERR03G35470 LPERR08G16560 LPERR01G25370 LPERR02G15410 LPERR05G05790 LPERR04G00330 LPERR01G35980 LPERR07G17650 EPlLPEG00000001739 LPERR05G20280 LPERR05G10200 LPERR08G03170
LPERR05G02190 LPERR04G02760 LPERR11G01240 LPERR06G03000 LPERR03G28520 LPERR01G36240 LPERR06G23790 LPERR01G37360 LPERR02G11480 LPERR10G08380 EPlLPEG00000001560 LPERR02G01610 LPERR08G06230 LPERR03G16660 LPERR08G17340 LPERR02G06840 LPERR03G15600 LPERR10G08300 LPERR08G07730 LPERR01G17250 LPERR06G12800 LPERR04G19350 LPERR01G22000 LPERR11G19610 LPERR10G09320
LPERR03G25030 LPERR03G17670 LPERR04G01620 LPERR05G16510 LPERR01G14900 LPERR04G14320 LPERR11G17230 LPERR05G02890 LPERR05G11240 LPERR11G07080 LPERR11G08540 LPERR12G10580 LPERR06G12320 LPERR04G25750 LPERR02G31440 LPERR06G17620 LPERR05G16750 LPERR06G01380 LPERR02G12220 LPERR07G21310 LPERR10G13260 LPERR09G13020 LPERR03G29090 LPERR02G18260 LPERR02G08320
LPERR09G07820 LPERR09G10160 LPERR04G07030 LPERR09G14750 LPERR08G15470 LPERR04G14910 EPlLPEG00000001288 LPERR08G18060 LPERR07G14310 LPERR01G03540 LPERR12G03920 LPERR01G36390 LPERR10G00560 LPERR10G03470 LPERR07G20890 LPERR08G19510 LPERR03G22130 EPlLPEG00000000129 EPlLPEG00000000512 LPERR01G16400 LPERR05G01160 LPERR01G06430 LPERR03G01170 LPERR11G06670 LPERR06G11200
LPERR05G08590 LPERR06G11340 LPERR06G02120 LPERR08G08800 LPERR04G14780 LPERR05G19940 LPERR08G15230 LPERR05G05960 LPERR05G18160 LPERR01G35540 LPERR01G14490 LPERR02G22220 LPERR02G16700 LPERR11G11980 LPERR12G10900 LPERR10G10970 LPERR04G10030 LPERR02G17210 LPERR09G08740 LPERR11G19340 LPERR06G05850 LPERR04G05070 LPERR06G00290 LPERR03G33980 LPERR12G06990
LPERR07G00030 LPERR04G06530 LPERR07G21960 LPERR02G23690 EPlLPEG00000001141 LPERR01G02450 LPERR08G06210 LPERR03G23350 LPERR06G11120 LPERR02G21420 LPERR08G14360 LPERR04G10840 LPERR09G15440 LPERR02G10070 LPERR02G10280 LPERR08G02420 LPERR11G03290 LPERR08G16080 LPERR08G09890 LPERR01G14610 LPERR01G12710 EPlLPEG00000000331 LPERR07G19280 LPERR04G10640 LPERR01G38070
LPERR01G26340 LPERR01G08360 LPERR02G23190 LPERR12G11170 LPERR02G04860 LPERR06G06160 LPERR03G18310 LPERR05G19900 LPERR03G32580 LPERR02G25780 LPERR02G29820 LPERR02G03560 LPERR08G08740 LPERR04G05700 LPERR07G22780 LPERR02G05880 LPERR05G17240 LPERR11G10150 LPERR01G31500 LPERR01G09660 LPERR11G17620 LPERR11G05050 LPERR08G00770 LPERR01G27800 LPERR03G17920
LPERR05G18800 LPERR05G11250 LPERR10G14600 LPERR02G08870 LPERR06G16350 LPERR12G11630 LPERR12G08180 EPlLPEG00000000704 LPERR07G23370 LPERR05G19650 LPERR10G00070 LPERR01G28840 LPERR01G34430 LPERR07G17510 LPERR06G03910 LPERR06G00700 EPlLPEG00000000468 LPERR11G08930 LPERR11G13350 EPlLPEG00000001738 LPERR02G15980 LPERR01G16480 LPERR07G19410 LPERR12G10490 LPERR06G09890
LPERR03G34140 LPERR05G11260 LPERR01G13500 LPERR03G15650 LPERR04G23200 LPERR04G25370 LPERR04G23400 EPlLPEG00000001568 LPERR06G21920 LPERR01G29500 LPERR11G12250 LPERR05G12790 LPERR02G26690 LPERR07G06220 LPERR11G17390 LPERR04G05140 LPERR01G15120 LPERR02G08950 LPERR10G08820 LPERR01G08200 LPERR11G04280 LPERR01G39250 LPERR12G01230 LPERR02G09370 LPERR07G05730
LPERR02G18050 LPERR01G06810 EPlLPEG00000000245 LPERR03G24520 LPERR01G22180 LPERR01G00300 EPlLPEG00000000300 LPERR02G24690 LPERR11G14880 LPERR11G11640 EPlLPEG00000001680 LPERR06G15310 LPERR01G37000 LPERR10G02920 LPERR06G18400 LPERR11G15050 LPERR05G05670 LPERR09G14800 LPERR01G12990 LPERR01G09850 LPERR09G14500 EPlLPEG00000001470 LPERR07G20750 LPERR06G16880 LPERR12G15580
LPERR03G10600 LPERR11G14250 LPERR03G09000 EPlLPEG00000000657 LPERR03G16880 LPERR12G01800 LPERR07G12470 LPERR07G10710 LPERR03G29450 LPERR06G13540 LPERR08G04990 LPERR05G12180 LPERR11G09130

Regulon: LPERR01G06160 targets
